One subsystem of AGORA2 Aerococcus viridans LL1, a genome-scale metabolic model of Aerococcus viridans LL1, version 2.01: 15 reactions and 13 genes.

1. ATP:2-deoxy-5-hydroxymethylcytidine-5-diphosphate phosphotransferase
   2-Deoxy-5-hydroxymethylcytidine-5-diphosphate + ATP ⇌ 2-Deoxy-5-hydroxymethylcytidine-5-triphosphate + ADP  (cytosol)
   Genes: ndk

2. Cytosine Deaminase, EC 3.5.4.1
   cytosine + Water + proton → Ammonium + uracil  (cytosol)
   Genes: (Y15_RS0104845 or Y15_RS0104840) or WP_016897087.1
   Rhea 20608; KEGG R00974; MetaNetX MNXR96927

3. Dihydropyrimidinase (5, 6-Dihydrouracil), EC 3.5.2.2
   5,6-dihydrouracil + Water → N-carbamoyl-beta-alaninate + proton  (cytosol)
   Genes: Y15_RS0104940
   Rhea 16124; KEGG R02269; MetaNetX MNXR97432

4. DUTP Diphosphatase, EC 3.6.1.-, 3.6.1.23, 3.6.1.9
   dUTP + Water → dUMP + proton + Diphosphate  (cytosol)
   Genes: Y15_RS0100770 or (Y15_RS0103770 or WP_016897057.1 or Y15_RS0105460 or WP_000242080.1)
   Rhea 10251; KEGG R02100; MetaNetX MNXR97822

5. 5-Nucleotidase (dUMP), EC 3.1.3.5, 3.1.3.89
   dUMP + Water → Deoxyuridine + hydrogenphosphate  (cytosol)
   Genes: Y15_RS09810
   Rhea 29358; KEGG R02102; MetaNetX MNXR102028

6. 5-Methylcytosine aminohydrolase, EC 3.5.4.1
   5-Methylcytosine + Water + proton → Ammonium + Thymine  (cytosol)
   Genes: (Y15_RS0104845 or Y15_RS0104840) or WP_016897087.1
   MetaNetX MNXR83288

7. 5, 6-Dihydrothymine:NAD+ Oxidoreductase, EC 1.3.1.1
   proton + Nicotinamide adenine dinucleotide - reduced + Thymine → 5,6-dihydrothymine + Nicotinamide adenine dinucleotide  (cytosol)
   Genes: WP_016896607.1
   KEGG R01414; MetaNetX MNXR105323

8. Dihydropyrimidinase (Dihydrothymine), EC 3.5.2.2
   5,6-dihydrothymine + Water → 3-Ureidoisobutyrate + proton  (cytosol)
   Genes: Y15_RS0104940
   MetaNetX MNXR97433

9. 5-Nucleotidase (UMP), EC 3.1.3.5
   Water + UMP → hydrogenphosphate + Uridine  (cytosol)
   Genes: Y15_RS09810
   Rhea 29362; KEGG R00963; MetaNetX MNXR102032

10. 5-Nucleotidase (dCMP), EC 3.1.3.5, 3.1.3.89
   dCMP + Water → Deoxycytidine + hydrogenphosphate  (cytosol)
   Genes: Y15_RS09810
   Rhea 29366; KEGG R01664; MetaNetX MNXR102033

11. Deoxycytidine Deaminase, EC 3.5.4.5
   Deoxycytidine + Water + proton → Deoxyuridine + Ammonium  (cytosol)
   Genes: Y15_RS0103565
   Rhea 13436; KEGG R02485; MetaNetX MNXR97207

12. 5-Nucleotidase (CMP), EC 3.1.3.5, 3.1.3.91
   CMP + Water → Cytidine + hydrogenphosphate  (cytosol)
   Genes: Y15_RS09810
   Rhea 29370; KEGG R00511; MetaNetX MNXR102034

13. Cytidine Deaminase, EC 3.5.4.5
   Cytidine + Water + proton → Ammonium + Uridine  (cytosol)
   Genes: Y15_RS0103565
   Rhea 16072; KEGG R01878; MetaNetX MNXR97039

14. 5-Nucleotidase (dTMP), EC 3.1.3.35, 3.1.3.5, 3.1.3.89
   dTMP + Water → hydrogenphosphate + Thymidine  (cytosol)
   Genes: Y15_RS09810
   Rhea 11083; KEGG R01569; MetaNetX MNXR102035

15. 5, 6-Dihydrouracil:NAD+ Oxidoreductase, EC 1.3.1.1
   5,6-dihydrouracil + Nicotinamide adenine dinucleotide → proton + Nicotinamide adenine dinucleotide - reduced + uracil  (cytosol)
   Genes: WP_016896607.1
   MetaNetX MNXR5810

Genes: ndk, Y15_RS0104845, Y15_RS0104840, WP_016897087.1, Y15_RS0103565, Y15_RS0104940, Y15_RS0100770, Y15_RS0103770, WP_016897057.1, Y15_RS0105460, WP_000242080.1, Y15_RS09810, WP_016896607.1

Subsystem: Pyrimidine catabolism